Organism: Mycolicibacterium rutilum. Proteins placed by automatic annotation (unreviewed entries).

Sub-pathway: (R)-pantoate from 3-methyl-2-oxobutanoate
Step 1 of 2: 3-methyl-2-oxobutanoate hydroxymethyltransferase (EC 2.1.2.11). Genes: panB (SAMN04489835_3633, A0A1H6KHL5)
  (6R)-5,10-methylene-5,6,7,8-tetrahydrofolate + 3-methyl-2-oxobutanoate + H2O = 2-dehydropantoate + (6S)-5,6,7,8-tetrahydrofolate [RHEA:11824]
Step 2 of 2: 2-dehydropantoate 2-reductase (EC 1.1.1.169). Genes: SAMN04489835_1762 (A0A1H6J9H9), SAMN04489835_4600 (A0A1H6L389)
  (R)-pantoate + NADP(+) = 2-dehydropantoate + NADPH + H(+) [RHEA:16233]

Sub-pathway: beta-alanine from L-aspartate
Step 1 of 1: aspartate 1-decarboxylase (EC 4.1.1.11). Genes: panD (SAMN04489835_1980, A0A1H6JG37)
  L-aspartate + H(+) = beta-alanine + CO2 [RHEA:19497]

Sub-pathway: (R)-pantothenate from (R)-pantoate and beta-alanine
Step 1 of 1: pantoate--beta-alanine ligase (AMP-forming) (EC 6.3.2.1). Genes: panC (SAMN04489835_1979, A0A1H6JNW6)
  (R)-pantoate + beta-alanine + ATP = (R)-pantothenate + AMP + diphosphate + H(+) [RHEA:10912]

Pathway: (R)-pantothenate biosynthesis (cofactor biosynthesis) in Mycolicibacterium rutilum.
